KBase model GCF_000762265.1: Methane metabolism
Organism: Methanobacterium formicicum
12 reactions and 24 genes.
The model file names no subsystems; reactions are grouped by the subsystem or pathway that their identifiers have in BiGG, VMH, KEGG or MetaCyc, so a group may be only a fragment of its pathway.

1. D-Fructose-1,6-bisphosphate 1-phosphohydrolase, EC 3.1.3.11
   H2O + D-fructose-1,6-bisphosphate <=> Phosphate + D-fructose-6-phosphate  (cytosol)
   Genes: fbp [BRM9_RS03205]

2. D-arabino-hex-3-ulose-6-phosphate isomerase, EC 5.3.1.27
   D-arabino-6-Phospho-hex-3-ulose <=> D-fructose-6-phosphate  (cytosol)
   Genes: hxlB [BRM9_RS00800] and hxlB [BRM9_RS02990]

3. (2R)-O-phospho-3-sulfolactate sulfo-lyase, EC 4.4.1.19
   Phosphoenolpyruvate + Sulfite => (2R)-Phosphosulfolactate  (cytosol)
   Genes: comA [BRM9_RS09120]

4. D-fructose-1,6-bisphosphate D-glyceraldehyde-3-phosphate-lyase (glycerone-phosphate-forming), EC 4.1.2.13
   D-fructose-1,6-bisphosphate => Glycerone-phosphate + Glyceraldehyde3-phosphate  (cytosol)

5. 5,10-Methylenetetrahydromethanopterin:coenzyme-F420 oxidoreductase, EC 1.5.98.2, 1.5.99.11
   Reduced coenzyme F420 + 5,10-Methylenetetrahydromethanopterin <=> Coenzyme F420 + 5-Methyl-H4MPT  (cytosol)
   Genes: mer [BRM9_RS03750]

6. Hydrogen:Coenzyme F420 oxidoreductase, EC 1.12.98.1
   Coenzyme F420 + H2 <=> Reduced coenzyme F420  (cytosol)
   Genes: frhB [BRM9_RS11360] or frhG [BRM9_RS11365] or frhA [BRM9_RS11375]

7. 5,10-Methylenetetrahydromethanopterin:coenzyme-F420 oxidoreductase, EC 1.12.98.2, 1.5.98.1, 1.5.99.9
   H+ + Coenzyme F420 + 5,10-Methylenetetrahydromethanopterin <=> Reduced coenzyme F420 + 5,10-Methenyltetrahydromethanopterin  (cytosol)
   Genes: BRM9_RS00220

8. 5,10-Methenyltetrahydromethanopterin 10-hydrolase (decyclizing), EC 3.5.4.27
   H2O + 5,10-Methenyltetrahydromethanopterin <=> H+ + 5-Formyl-H4MPT  (cytosol)
   Genes: mch [BRM9_RS08820]

9. Formylmethanofuran:5,6,7,8-tetrahydromethanopterin 5-formyltransferase, EC 2.3.1.101
   Methanofuran + 5-Formyl-H4MPT => H+ + Formylmethanofuran + H4MPT  (cytosol)
   Genes: BRM9_RS06750 and fhcD [BRM9_RS10920]

10. 5-Methyl-5,6,7,8-tetrahydromethanopterin:2-mercaptoethanesulfonate 2-methyltransferas, EC 2.1.1.86
   CoM + 5-Methyl-H4MPT <=> H4MPT + Methyl CoM  (cytosol)
   Genes: mtrE [BRM9_RS04695] or (mtrA [BRM9_RS04675] and mtrA [BRM9_RS10355]) or BRM9_RS04680 or mtrH [BRM9_RS04660] or mtrD [BRM9_RS04690] or mtrC [BRM9_RS04685]

11. 2-(Methylthio)ethanesulfonate:N-(7-thioheptanoyl)-3-O-phosphothreonine S-(2-sulfoethyl)thiotransferase, EC 2.8.4.1
   Methyl CoM + HTP <=> H+ + Methane + CoM-S-S-CoB  (cytosol)
   Genes: (mcrG [BRM9_RS04705] and mcrG [BRM9_RS10885]) or (mcrA [BRM9_RS10890] and mcrA [BRM9_RS04700]) or (mcrB [BRM9_RS10875] and mcrB [BRM9_RS04720])

12. Coenzyme B:coenzyme M:methanophenazine oxidoreductase, EC 1.8.98.1
   H+ + CoM-S-S-CoB + Dihydromethanophenazine => CoM + HTP + Methanophenazine  (cytosol)
   Genes: (hdrB [BRM9_RS02475] and hdrB [BRM9_RS06880]) or BRM9_RS12135 or (BRM9_RS11605 and hdrA [BRM9_RS06885])